MapMan bin: Protein modification > targeting peptide maturation > endomembrane system > SPC endoplasmic signal peptidase complex > catalytic component SEC11
Species: Acer truncatum
Database: MapMan bin assignment (PLAZA 5.0)
Identifier: 18.11.1.1.1
Parent bin: Protein modification > targeting peptide maturation > endomembrane system > SPC endoplasmic signal peptidase complex

Genes assigned to this bin (2):
- Atru.chr7.1224
- Atru.chr1.3041
